Nicotinate and nicotinamide metabolism - Roseinatronobacter bogoriensis subsp. barguzinensis
KEGG pathway rbg00760
Organism: Roseinatronobacter bogoriensis subsp. barguzinensis (Prokaryotes > Bacteria > Alphaproteobacteria > Roseinatronobacter)
Derived from the reference map by orthology, which does not show that the pathway is active here.
Class: Metabolism > Metabolism of cofactors and vitamins

[NAD biosynthesis, aspartate => quinolinate => NAD (module M00115, complete in this genome)]
Step 1: L-Aspartate => Iminoaspartate. L-Aspartate + Oxygen <=> Iminoaspartate + Hydrogen peroxide (R00481, EC 1.4.3.16). Catalysed by L-aspartate oxidase: BG454_16400.
Step 2: Iminoaspartate => Quinolinate. Quinolinate + 2 H2O + Orthophosphate <=> Iminoaspartate + Glycerone phosphate (R04292, EC 2.5.1.72). Catalysed by quinolinate synthase: BG454_16405.
Step 3: Quinolinate => Nicotinate D-ribonucleotide. Nicotinate D-ribonucleotide + Diphosphate + CO2 <=> Quinolinate + 5-Phospho-alpha-D-ribose 1-diphosphate (R03348, EC 2.4.2.19). Catalysed by nicotinate-nucleotide pyrophosphorylase (carboxylating): nadC (BG454_16395).
Step 4: Nicotinate D-ribonucleotide <=> Deamino-NAD+. ATP + Nicotinate D-ribonucleotide <=> Diphosphate + Deamino-NAD+ (R03005, EC 2.7.7.18). Catalysed by nicotinate-nucleotide adenylyltransferase: BG454_09030.
Step 5: Deamino-NAD+ => NAD+. ATP + Deamino-NAD+ + Ammonia <=> AMP + Diphosphate + NAD+ (R00189, EC 6.3.1.5). Catalysed by NAD+ synthase: BG454_12895.

[Further reactions]
- Succinate semialdehyde => Succinate. Succinate semialdehyde + NAD+ + H2O <=> Succinate + NADH + H+ (R00713, EC 1.2.1.16). Catalysed by succinate-semialdehyde dehydrogenase / glutarate-semialdehyde dehydrogenase: gabD (BG454_14680), BG454_02545.
- Succinate semialdehyde => Succinate. Succinate semialdehyde + NADP+ + H2O <=> Succinate + NADPH + H+ (R00714, EC 1.2.1.16, 1.2.1.79). Catalysed by succinate-semialdehyde dehydrogenase / glutarate-semialdehyde dehydrogenase: gabD, BG454_02545.
- Nicotinate D-ribonucleotide => Nicotinate D-ribonucleoside. Nicotinate D-ribonucleotide + H2O <=> Nicotinate D-ribonucleoside + Orthophosphate (R03346, EC 3.1.3.5). Catalysed by 5'/3'-nucleotidase: BG454_13390; 5'-nucleotidase / UDP-sugar diphosphatase: BG454_18570.
- Nicotinate D-ribonucleoside <=> Nicotinate. Nicotinate D-ribonucleoside + Orthophosphate <=> Nicotinate + alpha-D-Ribose 1-phosphate + H+ (R02295, EC 2.4.2.1). Catalysed by purine-nucleoside phosphorylase: deoD (BG454_11460).
- Deamino-NAD+ => Nicotinate D-ribonucleotide. Deamino-NAD+ + H2O <=> AMP + Nicotinate D-ribonucleotide (R03004, EC 3.6.1.22, 3.6.1.9). Catalysed by NAD+ diphosphatase: BG454_09950; nucleoside triphosphate diphosphatase: BG454_15205.
- NAD+ => Nicotinamide D-ribonucleotide. NAD+ + H2O <=> AMP + Nicotinamide D-ribonucleotide (R00103, EC 3.6.1.22, 3.6.1.9). Catalysed by NAD+ diphosphatase: BG454_09950; nucleoside triphosphate diphosphatase: BG454_15205.
- Nicotinamide D-ribonucleotide <=> NAD+. ATP + Nicotinamide D-ribonucleotide <=> Diphosphate + NAD+ (R00137, EC 2.7.7.18). Catalysed by nicotinate-nucleotide adenylyltransferase: BG454_09030.
- NAD+ => NADP+. ATP + NAD+ <=> ADP + NADP+ (R00104, EC 2.7.1.23). Catalysed by NAD+ kinase: BG454_08550.
- NAD+ <=> NADP+. NADPH + NAD+ <=> NADP+ + NADH (R00112, EC 1.6.1.1). Catalysed by NAD(P) transhydrogenase: BG454_15940.
- NAD+ => Nicotinamide. NAD+ + Histone N6-acetyl-L-lysine + H2O <=> Nicotinamide + Histone-L-lysine + O-Acetyl-ADP-ribose + H+ (R10633, EC 2.3.1.286). Catalysed by NAD-dependent protein deacetylase/lipoamidase: BG454_05815.
- NAD+ => Nicotinamide. NAD+ + Protein N6-acetyl-L-lysine + H2O <=> Nicotinamide + Protein lysine + O-Acetyl-ADP-ribose + H+ (R10634, EC 2.3.1.286). Catalysed by NAD-dependent protein deacetylase/lipoamidase: BG454_05815.
- NAD+ <=> NADP+. NADPH + NAD+ + H+ <=> NADP+ + NADH + H+ (R13176, EC 7.1.1.1). Catalysed by proton-translocating NAD(P)+ transhydrogenase subunit alpha: BG454_09455; proton-translocating NAD(P)+ transhydrogenase subunit beta: pntB (BG454_09460).
- Nicotinamide D-ribonucleotide => Nicotinate D-ribonucleotide. Nicotinamide D-ribonucleotide + H2O <=> Nicotinate D-ribonucleotide + Ammonia (R02322, EC 3.5.1.42). Catalysed by nicotinamide-nucleotide amidase: BG454_13530.
- Nicotinamide D-ribonucleotide => Nicotinamide-beta-riboside. Nicotinamide D-ribonucleotide + H2O <=> Nicotinamide-beta-riboside + Orthophosphate (R02323, EC 3.1.3.5). Catalysed by 5'/3'-nucleotidase: BG454_13390; 5'-nucleotidase / UDP-sugar diphosphatase: BG454_18570.
- Nicotinamide-beta-riboside <=> Nicotinamide. Nicotinamide-beta-riboside + Orthophosphate <=> Nicotinamide + alpha-D-Ribose 1-phosphate (R02294, EC 2.4.2.1). Catalysed by purine-nucleoside phosphorylase: deoD.

[Modules complete in this genome]
- NAD biosynthesis, aspartate => quinolinate => NAD (M00115)
